A KEGG organism pathway
Organism: Halococcus dombrowskii (Prokaryotes > Archaea > Methanobacteriota > Halococcus)
The steps and any description are KEGG's general ones. This genome's genes are matched to them by orthology.

[Reactions]
- L-Aspartate => 4-Phospho-L-aspartate. ATP + L-Aspartate <=> ADP + 4-Phospho-L-aspartate (R00480, EC 2.7.2.4). Catalysed by aspartate kinase: MUK72_02135.
- Pyruvate + L-Aspartate 4-semialdehyde => (2S,4S)-4-Hydroxy-2,3,4,5-tetrahydrodipicolinate. L-Aspartate 4-semialdehyde + Pyruvate <=> (2S,4S)-4-Hydroxy-2,3,4,5-tetrahydrodipicolinate + H2O (R10147, EC 4.3.3.7). Catalysed by 4-hydroxy-tetrahydrodipicolinate synthase: dapA (MUK72_09745).
- (2S,4S)-4-Hydroxy-2,3,4,5-tetrahydrodipicolinate => 2,3,4,5-Tetrahydrodipicolinate. 2,3,4,5-Tetrahydrodipicolinate + NAD+ + H2O <=> (2S,4S)-4-Hydroxy-2,3,4,5-tetrahydrodipicolinate + NADH + H+ (R04198, EC 1.17.1.8). Catalysed by 4-hydroxy-tetrahydrodipicolinate reductase: dapB (MUK72_09740).
- (2S,4S)-4-Hydroxy-2,3,4,5-tetrahydrodipicolinate => 2,3,4,5-Tetrahydrodipicolinate. 2,3,4,5-Tetrahydrodipicolinate + NADP+ + H2O <=> (2S,4S)-4-Hydroxy-2,3,4,5-tetrahydrodipicolinate + NADPH + H+ (R04199, EC 1.17.1.8). Catalysed by 4-hydroxy-tetrahydrodipicolinate reductase: dapB.

[Other genes on the map]
- asd (MUK72_11220): aspartate-semialdehyde dehydrogenase [K00133; EC 1.2.1.11]

This pathway is Monobactam biosynthesis - Halococcus dombrowskii.
KEGG pathway hdo00261
Class: Metabolism > Biosynthesis of other secondary metabolites
